IMP biosynthesis via de novo pathway in Drepanopeziza brunnea f. sp. 'multigermtubi' MB_m1

Class: Purine metabolism. Proteins placed by automatic annotation (unreviewed entries).

Sub-pathway: 5-amino-1-(5-phospho-D-ribosyl)imidazole from N(2)-formyl-N(1)-(5-phospho-D-ribosyl)glycinamide
Step 1 of 2: phosphoribosylformylglycinamidine synthase (EC 6.3.5.3). Genes: MBM_08497 (K1XLQ2)
  N(2)-formyl-N(1)-(5-phospho-beta-D-ribosyl)glycinamide + L-glutamine + ATP + H2O = 2-formamido-N(1)-(5-O-phospho-beta-D-ribosyl)acetamidine + L-glutamate + ADP + phosphate + H(+) [RHEA:17129]
Step 2 of 2: phosphoribosylformylglycinamidine cyclo-ligase (EC 6.3.3.1); phosphoribosylamine--glycine ligase (EC 6.3.4.13). Genes: MBM_03798 (K1WYC7)
  2-formamido-N(1)-(5-O-phospho-beta-D-ribosyl)acetamidine + ATP = 5-amino-1-(5-phospho-beta-D-ribosyl)imidazole + ADP + phosphate + H(+) [RHEA:23032]
  5-phospho-beta-D-ribosylamine + glycine + ATP = N(1)-(5-phospho-beta-D-ribosyl)glycinamide + ADP + phosphate + H(+) [RHEA:17453]

Sub-pathway: 5-amino-1-(5-phospho-D-ribosyl)imidazole-4-carboxylate from 5-amino-1-(5-phospho-D-ribosyl)imidazole (carboxylase route)
Step 1 of 1: phosphoribosylaminoimidazole carboxylase (EC 4.1.1.21). Genes: MBM_05356 (K1WWJ7)
  5-amino-1-(5-phospho-D-ribosyl)imidazole-4-carboxylate + H(+) = 5-amino-1-(5-phospho-beta-D-ribosyl)imidazole + CO2 [RHEA:10792]

Sub-pathway: 5-amino-1-(5-phospho-D-ribosyl)imidazole-4-carboxamide from 5-amino-1-(5-phospho-D-ribosyl)imidazole-4-carboxylate
Step 2 of 2: adenylosuccinate lyase (EC 4.3.2.2). Genes: MBM_05354 (K1WH25)
  (2S)-2-[5-amino-1-(5-phospho-beta-D-ribosyl)imidazole-4-carboxamido]succinate = 5-amino-1-(5-phospho-beta-D-ribosyl)imidazole-4-carboxamide + fumarate [RHEA:23920]
  N(6)-(1,2-dicarboxyethyl)-AMP = fumarate + AMP [RHEA:16853]

Sub-pathway: IMP from 5-formamido-1-(5-phospho-D-ribosyl)imidazole-4-carboxamide
Step 1 of 1: IMP cyclohydrolase (EC 3.5.4.10); phosphoribosylaminoimidazolecarboxamide formyltransferase (EC 2.1.2.3). Genes: MBM_02548 (K1X264)
  IMP + H2O = 5-formamido-1-(5-phospho-D-ribosyl)imidazole-4-carboxamide [RHEA:18445]
  (6R)-10-formyltetrahydrofolate + 5-amino-1-(5-phospho-beta-D-ribosyl)imidazole-4-carboxamide = 5-formamido-1-(5-phospho-D-ribosyl)imidazole-4-carboxamide + (6S)-5,6,7,8-tetrahydrofolate [RHEA:22192]

Not placed at a step:
Other members. Genes: MBM_05803 (K1WTM0), MBM_07299 (K1X150)
